Organism: Ceratophyllum demersum
Source: MapMan bin assignment (PLAZA 5.0)

Catalytic component CDKA (2):
CDE02G3142, CDE08G0641

Catalytic component CDKB (3):
CDE04G2655, CDE05G2751, CDE06G2263

Catalytic component CDKC (3):
CDE04G3298, CDE10G0040, CDE10G0652

Catalytic component CDKD (2):
CDE05G1124, CDE11G0389

Catalytic component CDKE (2):
CDE06G1260 CDE08G0532

Catalytic component CDKG (2):
CDE09G0336, CDE02G1333

Scaffolding component CKS (2):
CDE02G4651, CDE09G0194

MapMan bin: Cell cycle organisation > cell cycle control > cyclin-dependent regulation > cyclin-dependent protein kinase complex
Identifier: 13.1.1.2
Parent bin: Cell cycle organisation > cell cycle control > cyclin-dependent regulation
Child terms with annotated genes: Cell cycle organisation > cell cycle control > cyclin-dependent regulation > cyclin-dependent protein kinase complex > catalytic component CDKA (2); Cell cycle organisation > cell cycle control > cyclin-dependent regulation > cyclin-dependent protein kinase complex > catalytic component CDKB (3); Cell cycle organisation > cell cycle control > cyclin-dependent regulation > cyclin-dependent protein kinase complex > catalytic component CDKC (3); Cell cycle organisation > cell cycle control > cyclin-dependent regulation > cyclin-dependent protein kinase complex > catalytic component CDKD (2); Cell cycle organisation > cell cycle control > cyclin-dependent regulation > cyclin-dependent protein kinase complex > catalytic component CDKE (2); Cell cycle organisation > cell cycle control > cyclin-dependent regulation > cyclin-dependent protein kinase complex > catalytic component CDKG (2); Cell cycle organisation > cell cycle control > cyclin-dependent regulation > cyclin-dependent protein kinase complex > scaffolding component CKS (2)
